IMP biosynthesis via salvage pathway in Papaver somniferum

Class: Purine metabolism. Proteins placed by automatic annotation (unreviewed entries).

Sub-pathway: IMP from AMP
Step 1 of 1: AMP deaminase (EC 3.5.4.6). Genes: C5167_003650 (A0A4Y7L1M5), C5167_042573 (A0A4Y7L5W3), C5167_047273 (A0A4Y7LJS3)
  AMP + H2O + H(+) = IMP + NH4(+) [RHEA:14777]

Sub-pathway: IMP from hypoxanthine
Step 1 of 1: hypoxanthine phosphoribosyltransferase (EC 2.4.2.8). Genes: C5167_014125 (A0A4Y7J6C0)
  IMP + diphosphate = hypoxanthine + 5-phospho-alpha-D-ribose 1-diphosphate [RHEA:17973]
